One subsystem of KBase model GCF_000011205.1, a genome-scale metabolic model of Sulfurisphaera tokodaii str. 7: 5 reactions and 5 genes.
The model file names no subsystems; reactions are grouped by the subsystem or pathway that their identifiers have in BiGG, VMH, KEGG or MetaCyc, so a group may be only a fragment of its pathway.

1. Undecaprenyl-diphospho-N-acetylmuramoyl-(N-acetylglucosamine)-L-alanyl-gamma-D-glutamyl-L-lysyl-D-alanyl-D-alanine:ammonia ligase (ADP-forming), EC 6.3.5.-
   ATP + NH3 + Undecaprenyl-diphospho-N-acetylmuramoyl-(N-acetylglucosamine)-L-alanyl-gamma-D-glutamyl-L-lysyl-D-alanyl-D-alanine → ADP + Phosphate + H+ + Undecaprenyl-diphospho-N-acetylmuramoyl-(N-acetylglucosamine)-L-alanyl-D-isoglutaminyl-L-lysyl-D-alanyl-D-alanine  (cytosol)
   Genes: glnA and STK_RS00820 and STK_RS03230

2. Undecaprenyl-diphosphate phosphohydrolase, EC 3.6.1.27
   H2O + Bactoprenyl diphosphate → Phosphate + 2 H+ + Undecaprenylphosphate  (cytosol)
   Genes: sepP and STK_RS10135

3. UDP-N-acetylmuramoyl-L-alanyl-gamma-D-glutamyl-meso-2,6-diaminopimeloyl-D-alanyl-D-alanine:undecaprenyl-phosphate phospho-N-acetylmuramoyl-pentapeptide-transferase, EC 2.7.8.13
   Undecaprenylphosphate + UDP-N-acetylmuramoyl-L-alanyl-D-glutamyl-6-carboxy-L-lysyl-D-alanyl- D-alanine → UMP + Undecaprenyl-diphospho-N-acetylmuramoyl-L-alanyl-D-glutamyl-meso-2-6-diaminopimeloyl-D-alanyl-D-alanine  (cytosol)

4. UDP-N-acetyl-D-glucosamine:undecaprenyl-diphospho-N-acetylmuramoyl-L-alanyl-gamma-D-glutamyl-meso-2,6-diaminopimeloyl-D-alanyl-D-alanine 4-beta-N-acetylglucosaminlytransferase, EC 2.4.1.227
   UDP-N-acetylglucosamine + Undecaprenyl-diphospho-N-acetylmuramoyl-L-alanyl-D-glutamyl-meso-2-6-diaminopimeloyl-D-alanyl-D-alanine → UDP + Undecaprenyl-diphospho-N-acetylmuramoyl--N-acetylglucosamine-L-ala-D-glu-meso-2-6-diaminopimeloyl-D-ala-D-ala  (cytosol)

5. Undecaprenyl-diphospho-N-acetylmuramoyl-(N-acetylglucosamine)-, EC 6.3.1.2
   ATP + NH3 + Undecaprenyl-diphospho-N-acetylmuramoyl--N-acetylglucosamine-L-ala-D-glu-meso-2-6-diaminopimeloyl-D-ala-D-ala → ADP + Phosphate + H+ + Undecaprenyl-diphospho-N-acetylmuramoyl-(N-acetylglucosamine)-L-alanyl-D-glutaminyl-meso-2,6-diaminopimeloyl-D-alanyl-D-alanine  (cytosol)
   Genes: glnA and STK_RS00820 and STK_RS03230

Genes: glnA, STK_RS00820, STK_RS03230, sepP, STK_RS10135

Subsystem: Peptidoglycan biosynthesis